A KEGG organism pathway
Organism: Caloenas nicobarica (Nicobar pigeon) (Eukaryotes > Animals > Birds > other Neoaves)
Genes are placed on KEGG's reference pathway by orthology. The organism may not use every step.
Only part of this genome's gene assignments is listed here.

Reaction sequence 1 (genes listed for only part of it):
1. UDP-N-acetyl-alpha-D-glucosamine => N-Acetyl-D-mannosamine. UDP-N-acetyl-alpha-D-glucosamine + H2O <=> N-Acetyl-D-mannosamine + UDP (R00414, EC 3.2.1.183). Catalysed by bifunctional UDP-N-acetylglucosamine 2-epimerase / N-acetylmannosamine kinase: GNE (136001796).
2. N-Acetyl-D-mannosamine => N-Acetyl-D-mannosamine 6-phosphate. ATP + N-Acetyl-D-mannosamine <=> ADP + N-Acetyl-D-mannosamine 6-phosphate (R02705, EC 2.7.1.60). Catalysed by bifunctional UDP-N-acetylglucosamine 2-epimerase / N-acetylmannosamine kinase: GNE.
3. N-Acetyl-D-mannosamine 6-phosphate <=> N-Acetylneuraminate 9-phosphate. N-Acetylneuraminate 9-phosphate + Orthophosphate <=> N-Acetyl-D-mannosamine 6-phosphate + Phosphoenolpyruvate + H2O (R04435, EC 2.5.1.56, 2.5.1.57). Catalysed by sialic acid synthase: NANS (136001827).
4. N-Acetylneuraminate 9-phosphate => N-Acetylneuraminate. N-Acetylneuraminate 9-phosphate + H2O <=> N-Acetylneuraminate + Orthophosphate (R01805, EC 3.1.3.29). Catalysed by N-acylneuraminate-9-phosphatase: NANP (135987219).
5. N-Acetylneuraminate <=> CMP-N-acetylneuraminate. CTP + N-Acetylneuraminate <=> Diphosphate + CMP-N-acetylneuraminate (R01117, EC 2.7.7.43). Catalysed by N-acylneuraminate/3-deoxy-D-glycero-D-galacto-nononate cytidylyltransferase: CMAS (135994626).
6. CMP-N-acetylneuraminate => CMP-N-glycoloylneuraminate. Reaction R01115.

Reaction sequence 2:
1. GDP-mannose => GDP-4-dehydro-6-deoxy-D-mannose. GDP-mannose <=> GDP-4-dehydro-6-deoxy-D-mannose + H2O (R00888, EC 4.2.1.47). Catalysed by GDPmannose 4,6-dehydratase: GMDS (135986082).
2. GDP-4-dehydro-6-deoxy-D-mannose => GDP-L-fucose. GDP-L-fucose + NADP+ <=> GDP-4-dehydro-6-deoxy-D-mannose + NADPH + H+ (R05692, EC 1.1.1.271). Catalysed by GDP-L-fucose synthase: GFUS (135985575).

Further reactions:
* UDP-glucose => UDP-glucuronate. UDP-glucose + H2O + 2 NAD+ <=> UDP-glucuronate + 2 NADH + 2 H+ (R00286, EC 1.1.1.22). Catalysed by UDPglucose 6-dehydrogenase: UGDH (135988181).
* dTDP-glucose => dTDP-4-oxo-6-deoxy-D-glucose. dTDP-glucose <=> dTDP-4-oxo-6-deoxy-D-glucose + H2O (R06513, EC 4.2.1.46). Catalysed by dTDP-glucose 4,6-dehydratase: TGDS (136003181).
* D-Mannose 6-phosphate => 3-Deoxy-D-glycero-D-galacto-non-2-ulopyranosonate 9-phosphate. Phosphoenolpyruvate + D-Mannose 6-phosphate + H2O <=> 3-Deoxy-D-glycero-D-galacto-non-2-ulopyranosonate 9-phosphate + Orthophosphate (R11439, EC 2.5.1.132). Catalysed by sialic acid synthase: NANS.
* 3-Deoxy-D-glycero-D-galacto-non-2-ulopyranosonate => CMP-3-deoxy-D-glycero-D-galacto-non-2-ulopyranosonate. CTP + 3-Deoxy-D-glycero-D-galacto-non-2-ulopyranosonate <=> Diphosphate + CMP-3-deoxy-D-glycero-D-galacto-non-2-ulopyranosonate (R11441, EC 2.7.7.92). Catalysed by N-acylneuraminate/3-deoxy-D-glycero-D-galacto-nononate cytidylyltransferase: CMAS.
* D-Mannose 1-phosphate <=> GDP-mannose. GTP + D-Mannose 1-phosphate <=> Diphosphate + GDP-mannose (R00885, EC 2.7.7.13). Catalysed by mannose-1-phosphate guanylyltransferase: GMPPA (135990228), GMPPB (135992889).
* N-Glycoloyl-neuraminate <=> CMP-N-glycoloylneuraminate. CTP + N-Glycoloyl-neuraminate <=> Diphosphate + CMP-N-glycoloylneuraminate (R04215, EC 2.7.7.43). Catalysed by N-acylneuraminate/3-deoxy-D-glycero-D-galacto-nononate cytidylyltransferase: CMAS.
* N-Acetylneuraminate => N-Acetyl-D-mannosamine. N-Acetylneuraminate <=> N-Acetyl-D-mannosamine + Pyruvate (R01811, EC 4.1.3.3). Catalysed by N-acetylneuraminate lyase: NPL (135996784).
* D-Glucose 1-phosphate <=> UDP-glucose. UTP + D-Glucose 1-phosphate <=> Diphosphate + UDP-glucose (R00289, EC 2.7.7.9). Catalysed by UTP--glucose-1-phosphate uridylyltransferase: UGP2 (135987344).
* N-Acetyl-alpha-D-glucosamine 1-phosphate => UDP-N-acetyl-alpha-D-glucosamine. UTP + N-Acetyl-alpha-D-glucosamine 1-phosphate <=> Diphosphate + UDP-N-acetyl-alpha-D-glucosamine (R00416, EC 2.7.7.23). Catalysed by UDP-N-acetylglucosamine/UDP-N-acetylgalactosamine diphosphorylase: UAP1L1 (135996636), UAP1 (135996749).

This pathway is O-Antigen nucleotide sugar biosynthesis - Caloenas nicobarica (Nicobar pigeon).
KEGG pathway cnic00541
Class: Metabolism > Glycan biosynthesis and metabolism

Modules complete in this genome:
* CMP-Neu5Ac/Neu5Gc biosynthesis, animals, UDP-GlcNAc => CMP-Neu5Ac => CMP-Neu5Gc (M00955)
* GDP-L-Fuc biosynthesis, GDP-Man => GDP-L-Fuc (M01016)
